Organism: Marinomonas aquimarina. Proteins placed by automatic annotation (unreviewed entries).

Other members. Genes: mdoG (MAQ5080_00677, A0A1A8T426), mdoD (MAQ5080_01354, A0A1A8T9A4)

Pathway: osmoregulated periplasmic glucan (OPG) biosynthesis (glycan metabolism) in Marinomonas aquimarina.
